Glycolysis / Gluconeogenesis - Palleronia sp. LCG004
KEGG pathway plcg00010
Organism: Palleronia sp. LCG004 (Prokaryotes > Bacteria > Alphaproteobacteria > Palleronia)
Projected from a reference pathway through KEGG orthologs, so not all of it need apply to this organism.
Class: Metabolism > Carbohydrate metabolism

Glycolysis (Embden-Meyerhof pathway), glucose => pyruvate (module M00001, complete in this genome)
Step 1: alpha-D-Glucose => alpha-D-Glucose 6-phosphate. ATP + alpha-D-Glucose <=> ADP + alpha-D-Glucose 6-phosphate (R01786, EC 2.7.1.2). Catalysed by glucokinase: RVY76_05595.
Step 2: alpha-D-Glucose 6-phosphate <=> D-Fructose 6-phosphate (R13199, EC 5.3.1.9). Catalysed by glucose-6-phosphate isomerase: pgi (RVY76_05100).
Step 3: D-Fructose 6-phosphate => D-Fructose 1,6-bisphosphate. ATP + D-Fructose 6-phosphate <=> ADP + D-Fructose 1,6-bisphosphate (R00756, EC 2.7.1.11). Catalysed by 6-phosphofructokinase 2: RVY76_03555.
Step 4: D-Fructose 1,6-bisphosphate <=> Glycerone phosphate + D-Glyceraldehyde 3-phosphate (R01068, EC 4.1.2.13). Catalysed by fructose-bisphosphate aldolase, class I: RVY76_09325, RVY76_16580.
Step 5: Glycerone phosphate <=> D-Glyceraldehyde 3-phosphate. D-Glyceraldehyde 3-phosphate <=> Glycerone phosphate (R01015, EC 5.3.1.1). Catalysed by triosephosphate isomerase (TIM): tpiA (RVY76_08875).
Step 6: D-Glyceraldehyde 3-phosphate <=> 3-Phospho-D-glyceroyl phosphate. D-Glyceraldehyde 3-phosphate + Orthophosphate + NAD+ <=> 3-Phospho-D-glyceroyl phosphate + NADH + H+ (R01061, EC 1.2.1.12). Catalysed by glyceraldehyde 3-phosphate dehydrogenase (phosphorylating): gap (RVY76_07125).
Step 7: 3-Phospho-D-glyceroyl phosphate <=> 3-Phospho-D-glycerate. ATP + 3-Phospho-D-glycerate <=> ADP + 3-Phospho-D-glyceroyl phosphate (R01512, EC 2.7.2.3). Catalysed by phosphoglycerate kinase: RVY76_07930.
Step 8: 3-Phospho-D-glycerate <=> 2-Phospho-D-glycerate. 2-Phospho-D-glycerate <=> 3-Phospho-D-glycerate (R01518, EC 5.4.2.12). Catalysed by 2,3-bisphosphoglycerate-independent phosphoglycerate mutase: gpmI (RVY76_13415).
Step 9: 2-Phospho-D-glycerate <=> Phosphoenolpyruvate. 2-Phospho-D-glycerate <=> Phosphoenolpyruvate + H2O (R00658, EC 4.2.1.11). Catalysed by enolase 1/2/3: eno (RVY76_09220).
Step 10: Phosphoenolpyruvate => Pyruvate. ATP + Pyruvate <=> ADP + Phosphoenolpyruvate (R00200, EC 2.7.1.40). Catalysed by pyruvate kinase: pyk (RVY76_01410).

Gluconeogenesis, oxaloacetate => fructose-6P (module M00003, complete in this genome)
Step 1: Oxaloacetate => Phosphoenolpyruvate. ATP + Oxaloacetate <=> ADP + Phosphoenolpyruvate + CO2 (R00341, EC 4.1.1.49). Catalysed by phosphoenolpyruvate carboxykinase (ATP): RVY76_02310.
Step 2: Phosphoenolpyruvate <=> 2-Phospho-D-glycerate. Reaction R00658 (eno), as in step 9 of module M00001.
Step 3: 2-Phospho-D-glycerate <=> 3-Phospho-D-glycerate. Reaction R01518 (gpmI), as in step 8 of module M00001.
Step 4: 3-Phospho-D-glycerate <=> 3-Phospho-D-glyceroyl phosphate. Reaction R01512 (RVY76_07930), as in step 7 of module M00001.
Step 5: 3-Phospho-D-glyceroyl phosphate <=> D-Glyceraldehyde 3-phosphate. Reaction R01061 (gap), as in step 6 of module M00001.
Step 6: D-Glyceraldehyde 3-phosphate <=> Glycerone phosphate. Reaction R01015 (tpiA), as in step 5 of module M00001.
Step 7: Glycerone phosphate + D-Glyceraldehyde 3-phosphate <=> D-Fructose 1,6-bisphosphate. Reaction R01068 (RVY76_09325, RVY76_16580), as in step 4 of module M00001.
Step 8: D-Fructose 1,6-bisphosphate => D-Fructose 6-phosphate. D-Fructose 1,6-bisphosphate + H2O <=> D-Fructose 6-phosphate + Orthophosphate (R00762, EC 3.1.3.11). Catalysed by fructose-1,6-bisphosphatase II / sedoheptulose-1,7-bisphosphatase: glpX (RVY76_04475).

Pyruvate oxidation, pyruvate => acetyl-CoA (module M00307, complete in this genome)
Step 1: Pyruvate + Thiamin diphosphate => 2-(alpha-Hydroxyethyl)thiamine diphosphate. Pyruvate + Thiamin diphosphate <=> 2-(alpha-Hydroxyethyl)thiamine diphosphate + CO2 (R00014, EC 1.2.4.1). Catalysed by pyruvate dehydrogenase E1 component: aceE (RVY76_05650), mdeB (RVY76_15610).
Step 2: 2-(alpha-Hydroxyethyl)thiamine diphosphate + Enzyme N6-(lipoyl)lysine <=> [Dihydrolipoyllysine-residue acetyltransferase] S-acetyldihydrolipoyllysine + Thiamin diphosphate (R03270, EC 1.2.4.1). Catalysed by pyruvate dehydrogenase E1 component: aceE, mdeB.
Step 3: [Dihydrolipoyllysine-residue acetyltransferase] S-acetyldihydrolipoyllysine <=> Acetyl-CoA + Enzyme N6-(dihydrolipoyl)lysine. Acetyl-CoA + Enzyme N6-(dihydrolipoyl)lysine <=> CoA + [Dihydrolipoyllysine-residue acetyltransferase] S-acetyldihydrolipoyllysine (R02569, EC 2.3.1.12). Catalysed by pyruvate dehydrogenase E2 component (dihydrolipoyllysine-residue acetyltransferase): RVY76_05645.
  Alternative to steps 1-3: Pyruvate => Acetyl-CoA. Pyruvate + CoA + NAD+ <=> Acetyl-CoA + CO2 + NADH + H+ (R00209, EC 1.2.1.104). Catalysed by pyruvate dehydrogenase E1 component: aceE, mdeB; dihydrolipoyl dehydrogenase: lpdA (RVY76_03590), lpdA (RVY76_05640); pyruvate dehydrogenase E2 component (dihydrolipoyllysine-residue acetyltransferase): RVY76_05645.
Step 4: Enzyme N6-(dihydrolipoyl)lysine <=> Enzyme N6-(lipoyl)lysine. Enzyme N6-(dihydrolipoyl)lysine + NAD+ <=> Enzyme N6-(lipoyl)lysine + NADH + H+ (R07618, EC 1.8.1.4). Catalysed by dihydrolipoyl dehydrogenase: lpdA.

Further reactions
  alpha-D-Glucose <=> beta-D-Glucose (R01602, EC 5.1.3.3). Catalysed by aldose 1-epimerase: RVY76_10785.
  beta-D-Glucose => beta-D-Glucose 6-phosphate. ATP + beta-D-Glucose <=> ADP + beta-D-Glucose 6-phosphate (R01600, EC 2.7.1.2). Catalysed by glucokinase: RVY76_05595.
  alpha-D-Glucose 6-phosphate <=> beta-D-Glucose 6-phosphate (R02739, EC 5.3.1.9). Catalysed by glucose-6-phosphate isomerase: pgi.
  alpha-D-Glucose 6-phosphate <=> beta-D-Fructose 6-phosphate (R02740, EC 5.3.1.9). Catalysed by glucose-6-phosphate isomerase: pgi.
  Acetate => Acetyl-CoA. ATP + Acetate + CoA <=> AMP + Diphosphate + Acetyl-CoA (R00235, EC 6.2.1.1). Catalysed by acetyl-CoA synthetase: RVY76_05600, acs (RVY76_09445).
  Acetaldehyde <=> Acetate. Acetaldehyde + NAD+ + H2O <=> Acetate + NADH + H+ (R00710, EC 1.2.1.3). Catalysed by aldehyde dehydrogenase (NAD+): RVY76_09950, RVY76_15920, RVY76_16355, RVY76_16385.
  Ethanol <=> Acetaldehyde. Ethanol + NAD+ <=> Acetaldehyde + NADH + H+ (R00754, EC 1.1.1.1). Catalysed by alcohol dehydrogenase: RVY76_17920; S-(hydroxymethyl)glutathione dehydrogenase / alcohol dehydrogenase: RVY76_10930.
  D-Glucose 1-phosphate <=> alpha-D-Glucose 6-phosphate (R00959, EC 5.4.2.2). Catalysed by phosphoglucomutase: RVY76_07500.

Modules complete in this genome
  Glycolysis, core module involving three-carbon compounds (M00002)
  Gluconeogenesis, oxaloacetate => fructose-6P (M00003)
  Glycolysis (Embden-Meyerhof pathway), glucose => pyruvate (M00001)
  Pyruvate oxidation, pyruvate => acetyl-CoA (M00307)
